Cofactor and Prosthetic Group Biosynthesis in Skermanella stibiiresistens SB22
Subsystem of EMBL GEMs Skermanella stibiiresistens SB22, a genome-scale metabolic model of Skermanella stibiiresistens SB22. It holds 144 reactions and 143 genes.
The model file names no subsystems; reactions are grouped by the subsystem or pathway that their identifiers have in BiGG, VMH, KEGG or MetaCyc, so a group may be only a fragment of its pathway.

reaction | equation | compartment | EC | gene rule | PMID
ACPS1: Acyl-carrier protein synthase | Apoprotein + CoA → Acyl carrier protein + H+ + Adenosine 3',5'-bisphosphate | cytosol | 2.7.8.7 | WP_051512220.1 | -
ADCS: 4-amino-4-deoxychorismate synthase | Chorismate + L-Glutamine → 4-amino-4-deoxychorismate + L-Glutamate | cytosol | 2.6.1.85 | WP_037446555.1 and WP_037460001.1 | -
ADCL: 4-aminobenzoate synthase | 4-amino-4-deoxychorismate → 4-Aminobenzoate + H+ + Pyruvate | cytosol | 4.1.3.38 | WP_037446101.1 or WP_037452671.1 | -
DHPS2: Dihydropteroate synthase | 4-Aminobenzoate + 6-hydroxymethyl-dihydropterin pyrophosphate → Dihydropteroate + Diphosphate | cytosol | 2.5.1.15 | WP_037456022.1 | -
DHFS: Dihydrofolate synthase | ATP + Dihydropteroate + L-Glutamate → ADP + 7,8-Dihydrofolate + H+ + Phosphate | cytosol | 6.3.2.17 | WP_037456022.1 or WP_084165032.1 | -
DHFR: Dihydrofolate reductase | 7,8-Dihydrofolate + H+ + NADPH ⇌ NADP+ + 5,6,7,8-Tetrahydrofolate | cytosol | 1.5.1.3 | - | -
GLUCYS: Gamma-glutamylcysteine synthetase | ATP + L-Cysteine + L-Glutamate → ADP + Gamma-L-Glutamyl-L-cysteine + H+ + Phosphate | cytosol | 6.3.2.2 | - | -
GTHS: Glutathione synthetase | ATP + Gamma-L-Glutamyl-L-cysteine + Glycine → ADP + Reduced glutathione + H+ + Phosphate | cytosol | 6.3.2.3 | WP_037451450.1 | -
FALGTHLs: Formaldehyde glutathione ligase (spontaneous) | Formaldehyde + Reduced glutathione ⇌ Hydroxymethylglutathione | cytosol | 4.4.1.22 | none (spontaneous) | -
FALDH2: Formaldehyde dehydrogenase | Hydroxymethylglutathione + NAD+ ⇌ S-Formylglutathione + H+ + NADH | cytosol | 1.1.1, 1.1.1.284 | WP_037458653.1 | -
SFGTHi: S-Formylglutathione hydralase | S-Formylglutathione + H2O → Formate + Reduced glutathione + H+ | cytosol | 3.1.2.12 | WP_037460235.1 | -
GTHOr: Glutathione oxidoreductase | Oxidized glutathione + H+ + NADPH ⇌ 2 Reduced glutathione + NADP+ | cytosol | 1.8.1.7 | WP_037447697.1 or WP_037454377.1 | -
GLUTRS: Glutamyl-tRNA synthetase | ATP + L-Glutamate + TRNA (Glu) → AMP + L-Glutamyl-tRNA(Glu) + Diphosphate | cytosol | 6.1.1.24 | WP_037446983.1 or WP_037447342.1 or WP_037454041.1 | -
GLUTRR: Glutamyl-tRNA reductase | L-Glutamyl-tRNA(Glu) + H+ + NADPH → L-Glutamate 1-semialdehyde + NADP+ + TRNA (Glu) | cytosol | 1.2.1.70 | WP_084164539.1 | -
G1SAT: Glutamate-1-semialdehyde aminotransferase | L-Glutamate 1-semialdehyde ⇌ 5-Amino-4-oxopentanoate | cytosol | 5.4.3.8 | WP_051511353.1 | -
PPBNGS: Porphobilinogen synthase | 2 5-Amino-4-oxopentanoate → H+ + 2 H2O + Porphobilinogen | cytosol | 4.2.1.24 | WP_084164844.1 | -
HMBS: Hydroxymethylbilane synthase | H2O + 4 Porphobilinogen → Hydroxymethylbilane + 4 Ammonium | cytosol | 4.3.1.8 | - | -
UPP3S: Uroporphyrinogen-III synthase | Hydroxymethylbilane → H2O + Uroporphyrinogen III | cytosol | 4.2.1.75 | WP_051512271.1 | -
UPP3MT: Uroporphyrinogen methyltransferase | 2 S-Adenosyl-L-methionine + Uroporphyrinogen III → 2 S-Adenosyl-L-homocysteine + Dihydrosirohydrochlorin + H+ | cytosol | 2.1.1.107 | WP_051512271.1 or WP_063833863.1 or WP_084164662.1 | -
SHCHD2: Sirohydrochlorin dehydrogenase (NAD) | Dihydrosirohydrochlorin + NAD+ → H+ + NADH + Sirohydrochlorin | cytosol | 1.3.1.76 | WP_037446012.1 or WP_051512271.1 or WP_063833863.1 or WP_084164662.1 | -
SHCHF: Sirohydrochlorin ferrochelatase | Fe2+ + Sirohydrochlorin → 3 H+ + Siroheme | cytosol | 4.99.1.4 | WP_037446012.1 or WP_051512271.1 or WP_063833863.1 or WP_084164662.1 | -
SHCHD3 | Dihydrosirohydrochlorin + NAD+ → H+ + NADH + Sirohydrochlorin 2 | cytosol | - | WP_084164662.1 | -
UPPDC1: Uroporphyrinogen decarboxylase (uroporphyrinogen III) | 4 H+ + Uroporphyrinogen III → 4 CO2 + Coproporphyrinogen III | cytosol | 4.1.1.37 | WP_037451806.1 | -
CPPPGO: Coproporphyrinogen oxidase (O2 required) | Coproporphyrinogen III + 2 H+ + O2 → 2 CO2 + 2 H2O + Protoporphyrinogen IX | cytosol | 1.3.3.3 | WP_037450016.1 | -
PPPGO: Protoporphyrinogen oxidase (aerobic) | 1.5 O2 + Protoporphyrinogen IX → 3 H2O + Protoporphyrin | cytosol | 1.3.3.4 | WP_084164665.1 | -
FCLT: Ferrochelatase | Fe2+ + Protoporphyrin → 2 H+ + Protoheme | cytosol | 4.99.1.1 | WP_084164664.1 | -
HEMEOS: Heme O synthase | Farnesyl diphosphate + H2O + Protoheme → Heme O + Diphosphate | cytosol | 2.5.1.- | WP_037457077.1 | -
CPPPGO2: Oxygen Independent coproporphyrinogen-III oxidase | 2 S-Adenosyl-L-methionine + Coproporphyrinogen III → 2 CO2 + 2 5'-Deoxyadenosine + 2 L-Methionine + Protoporphyrinogen IX | cytosol | 1.3.99.22 | WP_037460697.1 or WP_051512116.1 | -
5DOAN: 5'-deoxyadenosine nuclosidase | 5'-Deoxyadenosine + H2O → 5'-deoxyribose + Adenine | cytosol | - | - | -
OHPBAT: O-Phospho-4-hydroxy-L-threonine:2-oxoglutarate aminotransferase | L-Glutamate + 2-Oxo-3-hydroxy-4-phosphobutanoate ⇌ 2-Oxoglutarate + O-Phospho-4-hydroxy-L-threonine | cytosol | 2.6.1.52 | - | -
4HTHRS: 4-Hydroxy-L-threonine synthase | H2O + O-Phospho-4-hydroxy-L-threonine → 4-Hydroxy-L-threonine + Phosphate | cytosol | 4.2.3.1 | WP_037446161.1 | -
PDX5PS: Pyridoxine 5'-phosphate synthase | 1-deoxy-D-xylulose 5-phosphate + NAD+ + O-Phospho-4-hydroxy-L-threonine → CO2 + H+ + 2 H2O + NADH + Pyridoxine 5'-phosphate + Phosphate | cytosol | - | - | -
PDX5POi: Pyridoxine 5'-phosphate oxidase | O2 + Pyridoxine 5'-phosphate → Hydrogen peroxide + Pyridoxal 5'-phosphate | cytosol | 1.4.3.5 | WP_037452854.1 | -
ALATA_D2: D-alanine transaminase | D-Alanine + Pyridoxal 5'-phosphate → Pyridoxamine 5'-phosphate + Pyruvate | cytosol | - | WP_037446092.1 | -
PYAM5PO: Pyridoxamine 5'-phosphate oxidase | H2O + O2 + Pyridoxamine 5'-phosphate → Hydrogen peroxide + Ammonium + Pyridoxal 5'-phosphate | cytosol | 1.4.3.5 | WP_037452854.1 | -
ALATA_L2: Alanine transaminase | L-Alanine + Pyridoxal 5'-phosphate → Pyridoxamine 5'-phosphate + Pyruvate | cytosol | - | WP_037446092.1 | -
PYDXPP: Pyridoxal 5-phosphate phosphatase | H2O + Pyridoxal 5'-phosphate → Phosphate + Pyridoxal | cytosol | 3.1.3.74 | WP_037450123.1 | -
PYDXK: Pyridoxal kinase | ATP + Pyridoxal → ADP + H+ + Pyridoxal 5'-phosphate | cytosol | 2.7.1.35 | WP_037450123.1 | -
PDXPP: Pyridoxine 5-phosphate phosphatase | H2O + Pyridoxine 5'-phosphate → Phosphate + Pyridoxine | cytosol | 3.1.3.74 | WP_037450123.1 | -
PYDXNK: Pyridoxine kinase | ATP + Pyridoxine → ADP + H+ + Pyridoxine 5'-phosphate | cytosol | 2.7.1.35 | WP_037450123.1 | -
AMMQLT8: S-adenosylmethione:2-demthylmenaquinole methyltransferase (menaquinone 8) | 2-Demethylmenaquinol 8 + S-Adenosyl-L-methionine → S-Adenosyl-L-homocysteine + H+ + Menaquinol 8 | cytosol | 2.1.1.163 | WP_037445977.1 or WP_037454553.1 or WP_037459200.1 | -
AMPMS: 4-amino-2-methyl-5-phosphomethylpyrimidine synthetase | 5-amino-1-(5-phospho-D-ribosyl)imidazole + H2O → 4-Amino-2-methyl-5-phosphomethylpyrimidine + 2 Formate + 4 H+ | cytosol | - | WP_051512275.1 | -
PMPK: Phosphomethylpyrimidine kinase | 4-Amino-2-methyl-5-phosphomethylpyrimidine + ATP → 2-Methyl-4-amino-5-hydroxymethylpyrimidine diphosphate + ADP | cytosol | 2.7.4.7 | WP_037456017.1 | -
TMPPP: Thiamine-phosphate diphosphorylase | 2-Methyl-4-amino-5-hydroxymethylpyrimidine diphosphate + 4-Methyl-5-(2-phosphoethyl)-thiazole + H+ → Diphosphate + Thiamin monophosphate | cytosol | 2.5.1.3 | WP_037449872.1 or WP_037456017.1 | -
TMPK: Thiamine-phosphate kinase | ATP + Thiamin monophosphate → ADP + Thiamine diphosphate | cytosol | 2.7.4.16 | WP_084164846.1 | -
AMPMS2: 4-amino-2-methyl-5-phosphomethylpyrimidine synthetase | 5-amino-1-(5-phospho-D-ribosyl)imidazole + H2O + NAD+ → 4-Amino-2-methyl-5-phosphomethylpyrimidine + 2 Formate + 3 H+ + NADH | cytosol | - | WP_051512275.1 | -
ASPO3: L-aspartate oxidase | L-Aspartate + Ubiquinone-8 → H+ + Iminoaspartate + Ubiquinol-8 | cytosol | - | WP_051512356.1 | -
QULNS: Quinolinate synthase | Dihydroxyacetone phosphate + Iminoaspartate → 2 H2O + Phosphate + Quinolinate | cytosol | 2.5.1.72 | WP_037452811.1 | -
NNDPR: Nicotinate-nucleotide diphosphorylase (carboxylating) | 2 H+ + 5-Phospho-alpha-D-ribose 1-diphosphate + Quinolinate → CO2 + Nicotinate D-ribonucleotide + Diphosphate | cytosol | 2.4.2.19 | WP_037452808.1 or WP_037458192.1 | -
ASPO5: L-aspartate oxidase | L-Aspartate + Fumarate → H+ + Iminoaspartate + Succinate | cytosol | 1.5.99 | WP_051512356.1 | -
ASPO6: L-aspartate oxidase | L-Aspartate + O2 → H+ + Hydrogen peroxide + Iminoaspartate | cytosol | 1.4.3.16 | WP_051512356.1 | -
BTS3r: Biotin synthase | Dethiobiotin + 2 Sulfur ⇌ Biotin + Hydrogen sulfide | cytosol | 2.8.1.6 | WP_037452346.1 | -
CPMPS: Cyclic pyranopterin monophosphate synthase | GTP + H2O → Cyclic pyranopterin monophosphate + Diphosphate | cytosol | 4.1.99.18 | WP_037453015.1 and WP_037459995.1 | -
MPTS: Molybdopterin synthase | Cyclic pyranopterin monophosphate + Cu2+ + 2 MoaD Protein with thiocarboxylate → 5 H+ + 2 MoaD Protein with carboxylate + Molybdopterin | cytosol | - | WP_037449964.1 and WP_037449967.1 | -
MPTSS: Molybdopterin synthase sulfurylase | ATP + H+ + MoaD Protein with carboxylate → MoaD Protein with bound AMP + Diphosphate | cytosol | - | WP_084164465.1 | -
MOADSUx: MoaD sulfuration (nadh, assumed) | IscS with bound sulfur + MoaD Protein with bound AMP + NADH → AMP + IscS sulfur acceptor protein + MoaD Protein with thiocarboxylate + NAD+ | cytosol | - | WP_037449964.1 and WP_037456217.1 | -
ICYSDS: ISC Cysteine desulfuration | L-Cysteine + IscS sulfur acceptor protein → L-Alanine + IscS with bound sulfur | cytosol | - | WP_037453966.1 or WP_037456217.1 or WP_037458473.1 | -
I2FE2SR: ISC [2Fe-2S] regeneration | [2Fe-1S] desulfurated iron-sulfur cluster + IscS with bound sulfur + IscU scaffold protein → 4 H+ + IscS sulfur acceptor protein + IscU with bound [2Fe-2S] cluster | cytosol | - | (WP_037453964.1 and WP_037453966.1) or (WP_037453964.1 and WP_037458473.1) or (WP_037456217.1 and WP_037458158.1) | -
I2FE2SS2: ISC [2Fe-2S] Synthesis II | FADH2 + 2 Fe2+ + 2 IscS with bound sulfur + IscU with bound [2Fe-2S] cluster → FAD + 6 H+ + 2 IscS sulfur acceptor protein + IscU with two bound [2Fe-2S] clusters | cytosol | - | (WP_037453964.1 and WP_037453966.1) or (WP_037453964.1 and WP_037458473.1) | -
I4FE4SR: ISC [4Fe-4S] Reduction | FADH2 + 2 H+ + IscU with two bound [2Fe-2S] clusters → FAD + IscU with bound [4Fe-4S] cluster | cytosol | - | WP_037458158.1 or (WP_037453964.1 and WP_037453966.1) or (WP_037453964.1 and WP_037458473.1) | -
I4FE4ST: ISC [4Fe-4S] Transfer | 4 H+ + IscU with bound [4Fe-4S] cluster → [4Fe-4S] iron-sulfur cluster + IscU scaffold protein | cytosol | - | (WP_037453964.1 and WP_037453966.1) or (WP_037453964.1 and WP_037458473.1) or (WP_037458036.1 and WP_037458158.1) | -
LIPOS: Lipoate synthase | [4Fe-4S] iron-sulfur cluster + 2 S-Adenosyl-L-methionine + H+ + NAD+ + Octanoate (protein bound) → [2Fe-2S] iron-sulfur cluster + 2 5'-Deoxyadenosine + 2 Fe2+ + Lipoate (protein bound) + 2 L-Methionine + NADH | cytosol | - | WP_084164337.1 | -
BTS5: Biotin synthase | [2Fe-2S] iron-sulfur cluster + S-Adenosyl-L-methionine + Dethiobiotin → [2Fe-1S] desulfurated iron-sulfur cluster + Biotin + 5'-Deoxyadenosine + H+ + L-Methionine | cytosol | - | - | -
S2FE2SR: SUF [2Fe-2S] regeneration | [2Fe-1S] desulfurated iron-sulfur cluster + ATP + H2O + SufBCD scaffold complex + SufSE with bound sulfur → ADP + 5 H+ + Phosphate + SufBCD with bound [2Fe-2S] cluster + SufSE sulfur acceptor complex | cytosol | - | WP_037456100.1 and WP_037458032.1 and WP_037458034.1 and WP_051512959.1 and WP_051512960.1 | -
S2FE2ST: SUF [2Fe-2S] Transfer | 4 H+ + SufBCD with bound [2Fe-2S] cluster → [2Fe-2S] iron-sulfur cluster + SufBCD scaffold complex | cytosol | - | - | -
SCYSDS: SUF Cysteine desulfuration | L-Cysteine + SufSE sulfur acceptor complex → L-Alanine + SufSE with bound sulfur | cytosol | - | WP_037456100.1 and WP_051512960.1 | -
I2FE2ST: ISC [2Fe-2S] Transfer | 4 H+ + IscU with bound [2Fe-2S] cluster → [2Fe-2S] iron-sulfur cluster + IscU scaffold protein | cytosol | - | (WP_037453964.1 and WP_037453966.1) or (WP_037453964.1 and WP_037458473.1) or (WP_037458036.1 and WP_037458158.1) | -
THZPSN3: Thiazole phosphate synthesis | ATP + Dehydroglycine + 1-deoxy-D-xylulose 5-phosphate + H+ + IscS with bound sulfur + NADPH → 4-Methyl-5-(2-phosphoethyl)-thiazole + AMP + CO2 + 2 H2O + IscS sulfur acceptor protein + NADP+ + Diphosphate | cytosol | - | - | -
MPTAT: Molybdopterin adenylyltransferase | ATP + H+ + Molybdopterin → Adenylated molybdopterin + Diphosphate | cytosol | 2.7.7.75 | WP_037453216.1 | -
BMOCOS: Bis-molybdenum cofactor synthase | Molybdenum cofactor + Adenylated molybdopterin → AMP + Bis-molybdenum cofactor + Cu2+ | cytosol | - | WP_037451211.1 or WP_037455175.1 or WP_037459993.1 | -
BMOGDS1: Bis-molybdopterin guanine dinucleotide synthase (single GDP) | Bis-molybdenum cofactor + GTP + H+ → Bis-molybdopterin mono-guanine dinucleotide + Diphosphate | cytosol | - | WP_037446147.1 or WP_037446149.1 or WP_037452576.1 or (WP_037446149.1 and WP_037452576.1) | -
BMOGDS2: Bis-molybdopterin guanine dinucleotide synthase | Bis-molybdopterin mono-guanine dinucleotide + GTP + H+ → Bis-molybdopterin guanine dinucleotide + Diphosphate | cytosol | - | WP_037446147.1 or WP_037446149.1 or WP_037452576.1 or (WP_037446149.1 and WP_037452576.1) | -
MOCOS: Molybdenum cofactor synthase | 2 H+ + Molybdate + Adenylated molybdopterin → AMP + Cu2+ + H2O + Molybdenum cofactor | cytosol | - | WP_037451211.1 or WP_037455175.1 or WP_037459993.1 | -
DB4PS: 3,4-Dihydroxy-2-butanone-4-phosphate synthase | D-Ribulose 5-phosphate → 3,4-dihydroxy-2-butanone 4-phosphate + Formate + H+ | cytosol | 4.1.99.12 | WP_051512141.1 or WP_051512563.1 | -
RBFSa: Riboflavin synthase | 4-(1-D-Ribitylamino)-5-aminouracil + 3,4-dihydroxy-2-butanone 4-phosphate → 6,7-Dimethyl-8-(1-D-ribityl)lumazine + 2 H2O + Phosphate | cytosol | 2.5.1.78 | WP_037455250.1 or (WP_037455001.1 and WP_037455250.1) | -
RBFSb: Riboflavin synthase | 2 6,7-Dimethyl-8-(1-D-ribityl)lumazine → 4-(1-D-Ribitylamino)-5-aminouracil + Riboflavin | cytosol | 2.5.1.9 | WP_037455250.1 or (WP_037455001.1 and WP_037455250.1) | -
RBFK: Riboflavin kinase | ATP + Riboflavin → ADP + FMN + H+ | cytosol | 2.7.1.26 | WP_037449844.1 or WP_037457181.1 | -
FMNAT: FMN adenylyltransferase | ATP + FMN + H+ → FAD + Diphosphate | cytosol | 2.7.7.2 | WP_037449844.1 | -
FMNRx: FMN reductase | FMN + H+ + NADH → Reduced FMN + NAD+ | cytosol | 1.5.1.42 | WP_037452260.1 or WP_037457349.1 or WP_037458651.1 | -
FMNRx2: FMN reductase | FMN + H+ + NADPH → Reduced FMN + NADP+ | cytosol | 1.5.1.39 | WP_037457349.1 or WP_037458651.1 | -
DHNCOAS: 1,4-dihydroxy-2-napthoyl-CoA synthase | H+ + O-Succinylbenzoyl-CoA → 1,4-dihydroxy-2-napthoyl-CoA + H2O | cytosol | - | - | -
DHNCOAT: 1,4-dihydroxy-2-napthoyl-CoA thioesterase | 1,4-dihydroxy-2-napthoyl-CoA + H2O → CoA + 1,4-Dihydroxy-2-naphthoate + H+ | cytosol | - | WP_037462152.1 | -
DHNAOT: 1,4-dihydroxy-2-naphthoate octaprenyltransferase | 1,4-Dihydroxy-2-naphthoate + All-trans-Octaprenyl diphosphate → 2-Demethylmenaquinone 8 + CO2 + H+ + Diphosphate | cytosol | - | - | -
AMMQT8_2: S-adenosylmethione:2-demethylmenaquinone methyltransferase | 2-Demethylmenaquinone 8 + S-Adenosyl-L-methionine → S-Adenosyl-L-homocysteine + H+ + Menaquinone 8 | cytosol | - | WP_037459200.1 or WP_037461573.1 or WP_051511385.1 | -
ASPO4: L-aspartate oxidase | L-Aspartate + Menaquinone 8 → H+ + Iminoaspartate + Menaquinol 8 | cytosol | - | WP_051512356.1 | -
DXYLK: 1-Deoxy-D-xylulose kinase | ATP + 1-deoxy-D-xylulose → ADP + 1-deoxy-D-xylulose 5-phosphate + H+ | cytosol | 2.7.1 | WP_037451910.1 | -
DXPRIi: 1-deoxy-D-xylulose reductoisomerase | 1-deoxy-D-xylulose 5-phosphate + H+ + NADPH → 2-C-methyl-D-erythritol 4-phosphate + NADP+ | cytosol | 1.1.1.267 | WP_037447315.1 | -
MEPCT: 2-C-methyl-D-erythritol 4-phosphate cytidylyltransferase | 2-C-methyl-D-erythritol 4-phosphate + CTP + H+ → 4-(cytidine 5'-diphospho)-2-C-methyl-D-erythritol + Diphosphate | cytosol | 2.7.7.60 | - | -
CDPMEK: 4-(cytidine 5'-diphospho)-2-C-methyl-D-erythritol kinase | 4-(cytidine 5'-diphospho)-2-C-methyl-D-erythritol + ATP → 2-phospho-4-(cytidine 5'-diphospho)-2-C-methyl-D-erythritol + ADP + H+ | cytosol | 2.7.1.148 | WP_037450100.1 | -
MECDPS: 2-C-methyl-D-erythritol 2,4-cyclodiphosphate synthase | 2-phospho-4-(cytidine 5'-diphospho)-2-C-methyl-D-erythritol → 2-C-methyl-D-erythritol 2,4-cyclodiphosphate + CMP | cytosol | 4.6.1.12 | WP_037447552.1 | -
MECDPDH2: 2C-methyl-D-erythritol 2,4 cyclodiphosphate dehydratase | 2-C-methyl-D-erythritol 2,4-cyclodiphosphate + NADH → 1-hydroxy-2-methyl-2-(E)-butenyl 4-diphosphate + H2O + NAD+ | cytosol | - | WP_037449649.1 or WP_037460552.1 | -
DMPPS: 1-hydroxy-2-methyl-2-(E)-butenyl 4-diphosphate reductase (dmpp) | H+ + 1-hydroxy-2-methyl-2-(E)-butenyl 4-diphosphate + NADH → Dimethylallyl diphosphate + H2O + NAD+ | cytosol | 1.17.1.2 | WP_037446114.1 or WP_051512514.1 or WP_051513192.1 | -
DMATT: Dimethylallyltranstransferase | Dimethylallyl diphosphate + Isopentenyl diphosphate → Geranyl diphosphate + Diphosphate | cytosol | 2.5.1.1 | WP_037449480.1 or WP_037453728.1 or WP_037453844.1 | -
GRTT: Geranyltranstransferase | Geranyl diphosphate + Isopentenyl diphosphate → Farnesyl diphosphate + Diphosphate | cytosol | 2.5.1.10 | WP_037449480.1 or WP_037453728.1 or WP_037453840.1 or WP_037453844.1 | -
OCTDPS: Octaprenyl pyrophosphate synthase | Farnesyl diphosphate + 5 Isopentenyl diphosphate → All-trans-Octaprenyl diphosphate + 5 Diphosphate | cytosol | 2.5.1.90 | WP_037449480.1 | -
HBZOPT: Hydroxybenzoate octaprenyltransferase | 4-Hydroxybenzoate + All-trans-Octaprenyl diphosphate → 3-Octaprenyl-4-hydroxybenzoate + Diphosphate | cytosol | 2.5.1.39 | WP_051511677.1 | -
OPHBDC: Octaprenyl-hydroxybenzoate decarboxylase | 3-Octaprenyl-4-hydroxybenzoate + H+ → 2-Octaprenylphenol + CO2 | cytosol | 4.1.1.98 | WP_037449025.1 or WP_037450293.1 or WP_051513547.1 or (WP_037449025.1 and WP_037450293.1) | -
OPHHX: 2-Octaprenylphenol hydroxylase | 2-Octaprenylphenol + 0.5 O2 → 2-Octaprenyl-6-hydroxyphenol | cytosol | - | WP_037459202.1 | -
UDCPDPS: Undecaprenyl diphosphate synthase | Farnesyl diphosphate + 8 Isopentenyl diphosphate → 8 Diphosphate + Undecaprenyl diphosphate | cytosol | 2.5.1, 2.5.1.31, 2.5.1. | WP_037447313.1 | -
IPDPS: 1-hydroxy-2-methyl-2-(E)-butenyl 4-diphosphate reductase (ipdp) | H+ + 1-hydroxy-2-methyl-2-(E)-butenyl 4-diphosphate + NADH → H2O + Isopentenyl diphosphate + NAD+ | cytosol | 1.17.1.2 | WP_037446114.1 or WP_051512514.1 or WP_051513192.1 | -
THZPSN: Thiazole phosphate synthesis | ATP + L-Cysteine + 1-deoxy-D-xylulose 5-phosphate + L-Tyrosine → 4-Methyl-5-(2-phosphoethyl)-thiazole + L-Alanine + AMP + CO2 + H+ + H2O + Diphosphate + 4-Hydroxy-benzyl alcohol | cytosol | - | WP_037449006.1 or WP_037449476.1 or WP_084164846.1 | -
E4PD: Erythrose 4-phosphate dehydrogenase | D-Erythrose 4-phosphate + H2O + NAD+ ⇌ 4-Phospho-D-erythronate + 2 H+ + NADH | cytosol | 1.2.1.72 | WP_037460821.1 | -
PERD: Erythronate 4-phosphate (4per) dehydrogenase | 4-Phospho-D-erythronate + NAD+ ⇌ H+ + NADH + 2-Oxo-3-hydroxy-4-phosphobutanoate | cytosol | 1.1.1.290 | WP_037452875.1 | -
FADRx: FAD reductase | FAD + H+ + NADH → FADH2 + NAD+ | cytosol | 1.5.1.45 | WP_051513901.1 | -
GDPDPK: GDP diphosphokinase | ATP + GDP → AMP + H+ + Guanosine 3',5'-bis(diphosphate) | cytosol | 2.7.6.5 | WP_037451936.1 | -
PPGPPDP: Guanosine-3',5'-bis(diphosphate) 3'-diphosphatase | H2O + Guanosine 3',5'-bis(diphosphate) → GDP + Diphosphate | cytosol | 3.1.7.2 | WP_037451936.1 | -
GTHRDHpp: Glutathione hydralase (periplasmic) | Reduced glutathione + H2O → Cys-Gly + L-Glutamate | periplasm | 3.4.19, 3.4.19.13 | WP_051512717.1 | -
GTPCI: GTP cyclohydrolase I | GTP + H2O → 2-Amino-4-hydroxy-6-(erythro-1,2,3-trihydroxypropyl)dihydropteridine triphosphate + Formate + H+ | cytosol | 3.5.4.16 | WP_037458849.1 or WP_084164965.1 | -
DNTPPA: Dihydroneopterin triphosphate pyrophosphatase | 2-Amino-4-hydroxy-6-(erythro-1,2,3-trihydroxypropyl)dihydropteridine triphosphate + H2O → Dihydroneopterin monophosphate + H+ + Diphosphate | cytosol | 3.6.1.67 | WP_037446177.1 or WP_037458922.1 or WP_051511326.1 or WP_051514004.1 or WP_084164537.1 | -
DNMPPA: Dihydroneopterin monophosphate dephosphorylase | Dihydroneopterin monophosphate + H2O → Dihydroneopterin + Phosphate | cytosol | 3.6.1.- | WP_037446177.1 or WP_037455932.1 or WP_037458922.1 or WP_051511326.1 | -
DHNPA2r: Dihydroneopterin aldolase reversible | Dihydroneopterin ⇌ 6-hydroxymethyl dihydropterin + Glycolaldehyde | cytosol | 4.1.2.25 | WP_037457806.1 or WP_037459022.1 | -
HPPK2: 6-hydroxymethyl-dihydropterin pyrophosphokinase | 6-hydroxymethyl dihydropterin + ATP → 6-hydroxymethyl-dihydropterin pyrophosphate + AMP + H+ | cytosol | 2.7.6.3 | WP_084164705.1 | -
GTPCII2: GTP cyclohydrolase II (25drapp) | GTP + 3 H2O → 2,5-Diamino-6-(ribosylamino)-4-(3H)-pyrimidinone 5'-phosphate + Formate + 2 H+ + Diphosphate | cytosol | 3.5.4.25 | WP_051512141.1 or WP_051512563.1 | -
DHPPDA2: Diaminohydroxyphosphoribosylaminopryrimidine deaminase (25drapp) | 2,5-Diamino-6-(ribosylamino)-4-(3H)-pyrimidinone 5'-phosphate + H+ + H2O → 5-Amino-6-(5'-phosphoribosylamino)uracil + Ammonium | cytosol | 3.5.4.26 | WP_051512533.1 | -
APRAUR: 5-amino-6-(5-phosphoribosylamino)uracil reductase | 5-Amino-6-(5'-phosphoribosylamino)uracil + H+ + NADPH → 5-Amino-6-(5'-phosphoribitylamino)uracil + NADP+ | cytosol | 1.1.1.193 | WP_051512533.1 | -
PMDPHT: Pyrimidine phosphatase | 5-Amino-6-(5'-phosphoribitylamino)uracil + H2O → 4-(1-D-Ribitylamino)-5-aminouracil + Phosphate | cytosol | 3.1.3.- | - | -
GTPDPK: GTP diphosphokinase | ATP + GTP → AMP + Guanosine 3'-diphosphate 5'-triphosphate + H+ | cytosol | 2.7.6.5 | WP_037451936.1 | -
GDPTPDP: Guanosine 3'-diphosphate 5'-triphosphate 3'-diphosphatase | Guanosine 3'-diphosphate 5'-triphosphate + H2O → GTP + Diphosphate | cytosol | 3.1.7.2 | WP_037451936.1 | -
GTPDPDP: Guanosine-5'-triphosphate,3'-diphosphate diphosphatase | Guanosine 3'-diphosphate 5'-triphosphate + H2O → H+ + Phosphate + Guanosine 3',5'-bis(diphosphate) | cytosol | 3.6.1.40 | WP_084164930.1 | -
HMPK1: Hydroxymethylpyrimidine kinase (ATP) | 4-Amino-5-hydroxymethyl-2-methylpyrimidine + ATP → 4-Amino-2-methyl-5-phosphomethylpyrimidine + ADP + H+ | cytosol | 2.7.1.49 | WP_037450123.1 or WP_037456017.1 | -
ICHORS: Isochorismate synthase | Chorismate ⇌ Isochorismate | cytosol | 5.4.4.2 | WP_051512469.1 | -
ICHORT: Isochorismatase | H2O + Isochorismate → 2,3-Dihydro-2,3-dihydroxybenzoate + Pyruvate | cytosol | 3.3.2.1 | WP_037454079.1 | -
DHBD: 2,3-dihydro-2,3-dihydroxybenzoate dehydrogenase | 2,3-Dihydro-2,3-dihydroxybenzoate + NAD+ ⇌ 2,3-Dihydroxybenzoate + H+ + NADH | cytosol | 1.3.1.28 | WP_037454075.1 or WP_037455512.1 | -
DHBS: 2,3-dihydroxybenzoate adenylate synthase | 2,3-Dihydroxybenzoate + ATP + H+ → (2,3-Dihydroxybenzoyl)adenylate + Diphosphate | cytosol | 2.7.7.58 | WP_037454082.1 | -
ENTCS: Enterochelin synthase | 3 (2,3-Dihydroxybenzoyl)adenylate + 3 L-seryl-AMP → 6 AMP + Enterochelin + 9 H+ | cytosol | - | - | -
LIPOCT: Lipoyl(octanoyl) transferase | H+ + Octanoyl-ACP (n-C8:0ACP) → Acyl carrier protein + Octanoate (protein bound) | cytosol | - | WP_051513551.1 | -
MOHMT: 3-methyl-2-oxobutanoate hydroxymethyltransferase | 3-Methyl-2-oxobutanoate + H2O + 5,10-Methylenetetrahydrofolate → 2-Dehydropantoate + 5,6,7,8-Tetrahydrofolate | cytosol | 2.1.2.11 | WP_037449318.1 | -
DPR: 2-dehydropantoate 2-reductase | 2-Dehydropantoate + H+ + NADPH → NADP+ + (R)-Pantoate | cytosol | 1.1.1.169 | WP_037460172.1 | -
PANTS: Pantothenate synthase | Beta-Alanine + ATP + (R)-Pantoate → AMP + H+ + (R)-Pantothenate + Diphosphate | cytosol | 6.3.2.1 | WP_037449317.1 | -
PNTK: Pantothenate kinase | ATP + (R)-Pantothenate → D-4'-Phosphopantothenate + ADP + H+ | cytosol | 2.7.1.33 | WP_037447283.1 | -
PPNCL2: Phosphopantothenate-cysteine ligase | D-4'-Phosphopantothenate + CTP + L-Cysteine → N-((R)-4-Phosphopantothenoyl)-L-cysteine + CMP + H+ + Diphosphate | cytosol | 6.3.2.5 | WP_037459205.1 | -
PPCDC: Phosphopantothenoylcysteine decarboxylase | N-((R)-4-Phosphopantothenoyl)-L-cysteine + H+ → CO2 + Pantetheine 4'-phosphate | cytosol | 4.1.1.36 | WP_037459205.1 | -
PTPATi: Pantetheine-phosphate adenylyltransferase | ATP + H+ + Pantetheine 4'-phosphate → Dephospho-CoA + Diphosphate | cytosol | 2.7.7.3 | WP_037459987.1 | -
DPCOAK: Dephospho-CoA kinase | ATP + Dephospho-CoA → ADP + CoA + H+ | cytosol | 2.7.1.24 | WP_037451510.1 | -
NADDP: NAD diphosphatase | H2O + NAD+ → AMP + 2 H+ + NMN | cytosol | 3.6.1.9 | WP_037455021.1 or WP_037458721.1 | -
NMNAT: Nicotinamide-nucleotide adenylyltransferase | ATP + H+ + NMN → NAD+ + Diphosphate | cytosol | 2.7.7.18 | WP_037446194.1 or WP_037457186.1 | -
NADK: NAD kinase | ATP + NAD+ → ADP + H+ + NADP+ | cytosol | 2.7.1.23 | WP_037452601.1 | -
NADN: NAD nucleosidase | H2O + NAD+ → ADPribose + H+ + Nicotinamide | cytosol | 3.5.1.- | - | -
NNAM: Nicotinamidase | H2O + Nicotinamide → Nicotinate + Ammonium | cytosol | 3.5.1.19 | WP_037455452.1 or WP_037459080.1 | -
NADS1: NAD synthase (nh3) | ATP + Deamino-NAD+ + Ammonium → AMP + H+ + NAD+ + Diphosphate | cytosol | 6.3.1.5 | WP_037447703.1 | -
PYDAMK: Pyridoxamine kinase | ATP + Pyridoxamine → ADP + H+ + Pyridoxamine 5'-phosphate | cytosol | 2.7.1.35 | WP_037450123.1 | -
RNMK: Ribosylnicotinamide kinase | ATP + N Ribosylnicotinamide C11H15N2O5 → ADP + H+ + NMN | cytosol | 2.7.1.22 | WP_084165055.1 | -
SERASr: (L-seryl)adenylate synthase | ATP + H+ + L-Serine ⇌ Diphosphate + L-seryl-AMP | cytosol | - | WP_063833847.1 | -
TYRL: Tyrosine lyase | S-Adenosyl-L-methionine + NADPH + L-Tyrosine → P-Cresol + 5'-Deoxyadenosine + Dehydroglycine + H+ + L-Methionine + NADP+ | cytosol | 4.1.99.19 | WP_037449006.1 | -

Genes: WP_037446161.1, WP_051512220.1, WP_037446101.1, WP_037452671.1, WP_037446555.1, WP_037460001.1, WP_037446092.1, WP_037445977.1, WP_037454553.1, WP_037459200.1, WP_037461573.1, WP_051511385.1, WP_051512275.1, WP_051512533.1, WP_051512356.1, WP_037451211.1, WP_037455175.1, WP_037459993.1, WP_037446147.1, WP_037446149.1, WP_037452576.1, WP_037452346.1, WP_037450100.1, WP_037453015.1, WP_037459995.1, WP_037450016.1, WP_037460697.1, WP_051512116.1, WP_051512141.1, WP_051512563.1, WP_037454075.1, WP_037455512.1, WP_037454082.1, WP_037456022.1, WP_084165032.1, WP_037462152.1, WP_037457806.1, WP_037459022.1, WP_037449480.1, WP_037453728.1, WP_037453844.1, WP_037446114.1, WP_051512514.1, WP_051513192.1, WP_037446177.1, WP_037455932.1, WP_037458922.1, WP_051511326.1, WP_051514004.1, WP_084164537.1, WP_037451510.1, WP_037460172.1, WP_037447315.1, WP_037451910.1, WP_037460821.1, WP_051513901.1, WP_037458653.1, WP_084164664.1, WP_037449844.1, WP_037452260.1, WP_037457349.1, WP_037458651.1, WP_051511353.1, WP_037451936.1, WP_084164539.1, WP_037446983.1, WP_037447342.1, WP_037454041.1, WP_037453840.1, WP_037447697.1, WP_037454377.1, WP_051512717.1, WP_037451450.1, WP_037458849.1, WP_084164965.1, WP_084164930.1, WP_051511677.1, WP_037457077.1, WP_037450123.1, WP_037456017.1, WP_084164705.1, WP_037453964.1, WP_037453966.1, WP_037458473.1, WP_037456217.1, WP_037458158.1, WP_037458036.1, WP_051512469.1, WP_037454079.1, WP_051513551.1, WP_084164337.1, WP_037449649.1, WP_037460552.1, WP_037447552.1, WP_037449964.1, WP_037449318.1, WP_037453216.1, WP_037449967.1, WP_084164465.1, WP_037455021.1, WP_037458721.1, WP_037452601.1, WP_037447703.1, WP_037446194.1, WP_037457186.1, WP_037455452.1, WP_037459080.1, WP_037452808.1, WP_037458192.1, WP_037449025.1, WP_037450293.1, WP_051513547.1, WP_037459202.1, WP_037449317.1, WP_037452854.1, WP_037452875.1, WP_037447283.1, WP_084164844.1, WP_037459205.1, WP_084164665.1, WP_037459987.1, WP_037452811.1, WP_037457181.1, WP_037455250.1, WP_037455001.1, WP_084165055.1, WP_037456100.1, WP_037458032.1, WP_037458034.1, WP_051512959.1, WP_051512960.1, WP_063833847.1, WP_037460235.1, WP_037446012.1, WP_051512271.1, WP_063833863.1, WP_084164662.1, WP_037449006.1, WP_037449476.1, WP_084164846.1, WP_037449872.1, WP_037447313.1, WP_037451806.1